L-leucine biosynthesis in Johnevansia muelleri (SeqCode)

Class: Amino-acid biosynthesis. Proteins placed by automatic annotation (unreviewed entries).

Sub-pathway: L-leucine from 3-methyl-2-oxobutanoate
Step 1 of 4: 2-isopropylmalate synthase (EC 2.3.3.13). Genes: leuA (CEM_034, A0A078KAU8)
  3-methyl-2-oxobutanoate + acetyl-CoA + H2O = (2S)-2-isopropylmalate + CoA + H(+) [RHEA:21524]
Step 2 of 4: 3-isopropylmalate dehydratase (EC 4.2.1.33). Genes: leuC (CEM_189, A0A078KBB3), leuD (CEM_188, A0A078KHR5)
  (2R,3S)-3-isopropylmalate = (2S)-2-isopropylmalate [RHEA:32287]
Step 3 of 4: 3-isopropylmalate dehydrogenase (EC 1.1.1.85). Genes: leuB (CEM_187, A0A078KI55)
  (2R,3S)-3-isopropylmalate + NAD(+) = 4-methyl-2-oxopentanoate + CO2 + NADH [RHEA:32271]
Step 4 of 4: branched-chain-amino-acid transaminase (EC 2.6.1.42). Genes: ilvE (CEM_058, A0A078KHA8)
  L-isoleucine + 2-oxoglutarate = (S)-3-methyl-2-oxopentanoate + L-glutamate [RHEA:24801]
  L-leucine + 2-oxoglutarate = 4-methyl-2-oxopentanoate + L-glutamate [RHEA:18321]
  L-valine + 2-oxoglutarate = 3-methyl-2-oxobutanoate + L-glutamate [RHEA:24813]
